KBase model GCF_000093065.1: Lipopolysaccharide biosynthesis
Organism: Candidatus Riesia pediculicola USDA
18 reactions and 2 genes.
The model file names no subsystems; reactions are grouped by the subsystem or pathway that their identifiers have in BiGG, VMH, KEGG or MetaCyc, so a group may be only a fragment of its pathway.

reaction | equation | compartment | EC | gene rule | PMID
D-glycero-beta-D-manno-heptose-7-phosphate aldose-ketose-isomerase | Sedoheptulose7-phosphate => D-Glycero-D-manno-heptose7-phosphate | cytosol | 5.3.1.28 | - | -
ATP:D-glycero-beta-D-manno-heptose 7-phosphate 1-phosphotransferase | ATP + D-Glycero-D-manno-heptose7-phosphate => ADP + H+ + D-Glycero-D-manno-heptose1-7-bisphosphate | cytosol | 2.7.1.167 | - | -
D-glycero-beta-D-manno-heptose 1,7-bisphosphate 7-phosphohydrolase | H2O + D-Glycero-D-manno-heptose1-7-bisphosphate => Phosphate + D-Glycero-D-manno-heptose1-phosphate | cytosol | 3.1.3.82 | - | -
ATP:D-glycero-beta-D-manno-heptose 1-phosphate adenylyltransferase | ATP + D-Glycero-D-manno-heptose1-phosphate => PPi + ADP-D-glycero-D-manno-heptose | cytosol | 2.7.7.70 | - | -
ADP-D-glycero-D-manno-heptose 6-epimerase | ADP-D-glycero-D-manno-heptose => ADP-L-glycero-D-manno-heptose | cytosol | 5.1.3.20 | - | -
phosphoenolpyruvate:D-arabinose-5-phosphate C-(1-carboxyvinyl)transferase (phosphate-hydrolysing, 2-carboxy-2-oxoethyl-forming) | H2O + Phosphoenolpyruvate + D-Arabinose5-phosphate => Phosphate + 3-Deoxy-D-manno-octulosonate8-phosphate | cytosol | 2.5.1.55, 4.1.2.16 | - | -
3-Deoxy-D-manno-octulosonate-8-phosphate 8-phosphohydrolase | H2O + 3-Deoxy-D-manno-octulosonate8-phosphate => Phosphate + KDO | cytosol | 3.1.3.45 | RIEPE_RS00005 and RIEPE_RS00090 | -
CTP:3-deoxy-D-manno-octulosonate cytidylyltransferase | CTP + KDO => PPi + H+ + CMP-KDO | cytosol | 2.7.7.38 | - | -
CMP-3-deoxy-D-manno-oct-2-ulosonate:(KDO)-lipid IVA 3-deoxy-D-manno-oct-2-ulosonate transferase | CMP-KDO + KDO-lipid IV(A) => CMP + H+ + kdo2-lipid iva | cytosol | 2.4.99.13 | - | -
Endotoxin Synthesis (lauroyl transferase) | kdo2-lipid iva + Dodecanoyl-ACP => Lauroyl-KDO2-lipid IV(A) + ACP | cytosol | 2.3.1.-, 2.3.1.241 | - | -
Endotoxin Synthesis (myristoyl transferase) | Lauroyl-KDO2-lipid IV(A) + Myristoyl-ACP => kdo2-lipid a + ACP | cytosol | 2.3.1.- | - | -
CMP-3-deoxy-D-manno-oct-2-ulosonate:lipid IVA 3-deoxy-D-manno-oct-2-ulosonate transferase | CMP-KDO + Lipid IV(A) => CMP + H+ + KDO-lipid IV(A) | cytosol | 2.4.99.12 | - | -
(R)-3-Hydroxytetradecanoly-[acyl-carrier-protein]:UDP-N-acetyl-glucosamine 3-O-(3-hydroxytetradecanoyl)transferase | UDP-N-acetylglucosamine + H+ + HMA => UDP-3-O-(beta-hydroxymyristoyl)-N-acetylglucosamine + ACP | cytosol | 2.3.1.129 | - | -
UDP-3-O-[(3R)-3-hydroxymyristoyl]-N-acetylglucosamine amidohydrolase | H2O + UDP-3-O-(beta-hydroxymyristoyl)-N-acetylglucosamine => Acetate + UDP-3-O-(beta-hydroxymyristoyl)-D-glucosamine | cytosol | 3.5.1.108 | - | -
(3R)-3-hydroxymyristoyl-[acyl-carrier protein]:UDP-3-O-[(3R)-3-hydroxymyristoyl]-alpha-D-glucosamine N-acetyltransferase | UDP-3-O-(beta-hydroxymyristoyl)-D-glucosamine + HMA => UDP-2,3-bis(3-hydroxytetradecanoyl)glucosamine + ACP | cytosol | 2.3.1.191 | - | -
UDP-2,3-bis(3-hydroxytetradecanoyl)glucosamine:2,3-bis-(3-hydroxytetradecanoyl)-alpha-D-glucosaminyl-1-phosphate 2,3-bis(3-hydroxytetradecanoyl)-glucosaminyltransferase | UDP-2,3-bis(3-hydroxytetradecanoyl)glucosamine + Lipid X => UDP + Lipid A disaccharide | cytosol | 2.4.1.182 | - | -
ATP:2,3,2',3'-tetrakis(3-hydroxytetradecanoyl)-D-glucosaminyl-beta-D-1,6-glucosaminyl-alpha-phosphate 4-O'-phosphotransferase | ATP + Lipid A disaccharide => ADP + H+ + Lipid IV(A) | cytosol | 2.7.1.130 | - | -
UDP-2,3-bis[(3R)-3-hydroxymyristoyl]-alpha-D-glucosamine 2,3-bis[(3R)-3-hydroxymyristoyl]-beta-D-glucosaminyl 1-phosphate phosphohydrolase | H2O + UDP-2,3-bis(3-hydroxytetradecanoyl)glucosamine => 2 H+ + UMP + Lipid X | cytosol | 3.6.1.54 | - | -

Genes: RIEPE_RS00005, RIEPE_RS00090